# External stimuli response > toxic compounds > arsenic > arsenate reductase (HAC1)

Organism: Solanum lycopersicum
Source: MapMan bin assignment (MapMan store resource 539)

Genes assigned to this bin (2):
- LOC101262767 (thiosulfate sulfurtransferase 18)
- LOC101266732 (protein HIGH ARSENIC CONTENT 1, mitochondrial)

Identifier: 26.7.2.2
Parent bin: External stimuli response > toxic compounds > arsenic
